Serine biosynthesis in Shimwellia blattae DSM 4481 NBRC 105725

Genome GCF_000262305.1 (Gammaproteobacteria); 4 of 4 orthologous groups present.

- SerA, Phosphoglycerate dehydrogenase (COG0111; EC 1.1.1.95): EBL_RS02915 (WP_002443414.1, 412 aa), EBL_RS05880 (WP_002439703.1, 378 aa), EBL_RS11810 (WP_002440183.1, 313 aa)
  (2R)-3-phosphoglycerate + NAD(+) = 3-phosphooxypyruvate + NADH + H(+)
- SerC, Phosphoserine aminotransferase (COG1932; EC 2.6.1.52): EBL_RS12140 (WP_002439547.1, 362 aa)
  (1) O-phospho-L-serine + 2-oxoglutarate = 3-phosphooxypyruvate + L-glutamate. (2) 4-(phosphooxy)-L-threonine + 2-oxoglutarate = (R)-3-hydroxy-2-oxo-4-phosphooxybutanoate + L-glutamate
- SerB, Phosphoserine phosphatase (COG0560; EC 3.1.3.3): EBL_RS04810 (WP_002441404.1, 211 aa), EBL_RS16275 (WP_002444024.1, 323 aa), EBL_RS18590 (WP_002442721.1, 333 aa)
  (1) O-phospho-L-serine + H2O = L-serine + phosphate. (2) O-phospho-D-serine + H2O = D-serine + phosphate
- GlyA, Glycine/serine hydroxymethyltransferase (COG0112; EC 2.1.2.1): EBL_RS04855 (WP_002441389.1, 417 aa)
  (6R)-5,10-methylene-5,6,7,8-tetrahydrofolate + glycine + H2O = (6S)-5,6,7,8-tetrahydrofolate + L-serine
